MapMan bin: Protein modification > glycosylation > N-linked glycosylation > complex N-glycan maturation > class-I glucosidase I
Species: Cardamine hirsuta
Database: MapMan bin assignment (PLAZA 5.0)
Identifier: 18.1.1.6.1
Parent bin: Protein modification > glycosylation > N-linked glycosylation > complex N-glycan maturation

Genes assigned to this bin (2):
- CARHR026770
- CARHR060060
